IRAK1 recruits IKK complex upon TLR7/8 or 9 stimulation

Organism: Sus scrofa
Source: Reactome R-SSC-975144

Inferred computationally, by protein orthology, from the curated human pathway; names of forms and residue numbers follow that pathway's proteins.

References, PMID: 14625308, 16477006, 12856330, 15695821, 18276832, 15767370, 14661019, 18347055

Parent pathway: TRAF6 mediated induction of NFkB and MAP kinases upon TLR7/8 or 9 activation

Steps in order:

(1) Pellino binds hp-IRAK1:TRAF6 upon TLR7/8 or 9 activation
p-Pellino-1,2,(3) [cytosol] + TRAF6:hp-IRAK1 [endosome membrane] → p-Pellino:hp-IRAK1:TRAF6 [endosome membrane]
Where:
  p-Pellino-1,2,(3) = any of p-PELI1, p-PELI2, phospho-PELI3
  p-PELI1: with phosphorylated residue
  p-PELI2: with phosphorylated residue
  phospho-PELI3: with phosphorylated residue
  TRAF6:hp-IRAK1 = complex of TRAF6, p-2S,S376,T,T209,T387-IRAK1
  p-2S,S376,T,T209,T387-IRAK1: with O-phospho-L-threonine at 387, O-phospho-L-serine at 376, O-phospho-L-threonine at 209, 2 x O-phospho-L-serine, O-phospho-L-threonine
  p-Pellino:hp-IRAK1:TRAF6 = complex of p-Pellino-1,2,(3), TRAF6:hp-IRAK1
References, PMID: 12860405, 18326498, 17675297, 19022706, 17997719, 16884718, 12496252, 15917247
Next: step 2

(2) IRAK1 phosphorylates Pellino upon TLR7/8 or 9 activation
p-Pellino:hp-IRAK1:TRAF6 [endosome membrane] + ATP [cytosol] → ADP [cytosol] + p-Pellino:hp-IRAK1:TRAF6 [endosome membrane]
Catalysed by: p-Pellino:hp-IRAK1:TRAF6 [endosome membrane], protein kinase activity (active unit: p-2S,S376,T,T209,T387-IRAK1)
References, PMID: 17675297, 17997719, 19264966
Next: step 3

(3) Pellino ubiquitinates hp-IRAK1 upon TLR7/8 or 9 activation
K63polyUb [cytosol] + UBE2N:UBE2V1 [cytosol] + p-Pellino:hp-IRAK1:TRAF6 [endosome membrane] → UBE2N:UBE2V1 [cytosol] + p-Pellino-1,2,(3) [cytosol] + K63-linked poly-Ub-p-3S,3T-IRAK1:TRAF6 [endosome membrane]
Catalysed by: p-Pellino:hp-IRAK1:TRAF6 [endosome membrane], ubiquitin-ubiquitin ligase activity (active unit: p-Pellino-1,2,(3))
Where:
  UBE2N:UBE2V1 = complex of UBE2N, UBE2V1
  K63-linked poly-Ub-p-3S,3T-IRAK1:TRAF6 = complex of TRAF6, phospho-K63polyUb-hp-IRAK1 {O-phospho-L-threonine at 209, O-phospho-L-serine at 376, O-phospho-L-threonine at 387, O-phospho-L-threonine, 2 x O-phospho-L-serine, ubiquitinylated lysine at 134, ubiquitinylated lysine at 180}
References, PMID: 18326498, 17675297, 19022706, 17997719, 18180283, 16884718, 18347055
Next: step 4

(4) NEMO subunit of IKK complex binds to activated IRAK1 upon stimulation of TLR7/8 or 9
CHUK:IKBKB:IKBKG [cytosol] + K63-linked poly-Ub-p-3S,3T-IRAK1:TRAF6 [endosome membrane] → TRAF6:K63-linked polyUb p-IRAK1:IKK complex [endosome membrane]
Where:
  CHUK:IKBKB:IKBKG = complex of IKBKB, IKBKG, CHUK
  TRAF6:K63-linked polyUb p-IRAK1:IKK complex = complex of CHUK:IKBKB:IKBKG, K63-linked poly-Ub-p-3S,3T-IRAK1:TRAF6
References, PMID: 16603398, 19022706, 18180283, 18347055, 16547522

Members (10): A0A5G2QZC6, CHUK, IKBKB, IKBKG, IRAK1, PELI1, PELI2, PELI3, TRAF6, UBE2V1